A KEGG organism pathway
Organism: Methanococcoides methylutens (Prokaryotes > Archaea > Methanobacteriota > Methanococcoides)
Genes are placed on KEGG's reference pathway by orthology. The organism may not use every step.

[Reactions]
L-Aspartate <=> D-Aspartate (R00491, EC 5.1.1.13). Catalysed by aspartate racemase: MCMEM_1206.
D-Glutamine => D-Glutamate. D-Glutamine + H2O <=> D-Glutamate + Ammonia (R01579, EC 3.5.1.2). Catalysed by phosphoribosylformylglycinamidine synthase subunit PurQ / glutaminase: MCMEM_0891.
meso-2,6-Diaminoheptanedioate => L-Lysine. meso-2,6-Diaminoheptanedioate <=> L-Lysine + CO2 (R00451, EC 4.1.1.20). Catalysed by diaminopimelate decarboxylase: MCMEM_1298.

[Compounds on the reference map, across all species]
Pyruvate; L-Glutamate; 2-Oxoglutarate; Oxaloacetate; Glycine; L-Alanine; L-Lysine; L-Aspartate; L-Arginine; L-Glutamine; L-Serine; L-Methionine; L-Ornithine; L-Phenylalanine; Acetaldehyde; L-Cysteine; D-Alanine; Putrescine; L-Histidine; L-Proline; Phenylpyruvate; L-Threonine; D-Glutamate; D-Aspartate; 5-Aminopentanoate; 2,5-Dioxopentanoate; D-Ornithine; N-Acetyl-L-glutamate; LL-2,6-Diaminoheptanedioate; meso-2,6-Diaminoheptanedioate; UDP-N-acetylmuramoyl-L-alanyl-D-glutamate; D-Lysine; D-Serine; D-Proline; D-Arginine; D-Cysteine; D-Glutamine; D-Threonine; D-Methionine; D-Alanyl-D-alanine; 5-Amino-2-oxopentanoic acid; Hydroxyproline; 4-Methylthio-2-oxobutanoic acid; Bacitracin; Cadaverine; D-Lombricine; 5-Oxo-D-proline; D-Phenylalanine; N-Phospho-D-lombricine; 6-Amino-2-oxohexanoate; 2-Amino-4-oxopentanoic acid; cis-4-Hydroxy-D-proline; 1-Pyrroline-2-carboxylate; 5-Guanidino-2-oxopentanoate; 5-D-Glutamyl-D-glutamyl-peptide; (2R,4S)-2,4-Diaminopentanoate; O-D-Alanyl-poly(ribitol phosphate); 1-Pyrroline-4-hydroxy-2-carboxylate; D-Alanyl-alanyl-poly(glycerolphosphate); (2R,5S)-2,5-Diaminohexanoate; N-Acetyl-D-phenylalanine; 2-Amino-5-oxohexanoate; Linatine; 2-Oxo-4-hydroxy-5-aminovalerate; Pyrrole-2-carboxylate; D-Histidine; Staphylopine; (2S)-2-Amino-4-{[(1R)-1-carboxy-2-(1H-imidazol-4-yl)ethyl]amino}butanoate; N-Acetyl-D-glutamate

This pathway is D-Amino acid metabolism - Methanococcoides methylutens.
KEGG pathway mmet00470
Class: Metabolism > Metabolism of other amino acids

[Related pathways]
Glycolysis / Gluconeogenesis; Citrate cycle (TCA cycle); Alanine, aspartate and glutamate metabolism; Glycine, serine and threonine metabolism; Cysteine and methionine metabolism; Lysine biosynthesis; Lysine degradation; Arginine and proline metabolism; Histidine metabolism; Phenylalanine metabolism; Pyruvate metabolism
